Riboflavin biosynthesis in Fodinibius roseus

Class: Cofactor biosynthesis. Proteins placed by automatic annotation (unreviewed entries).

Sub-pathway: 2-hydroxy-3-oxobutyl phosphate from D-ribulose 5-phosphate
Step 1 of 1: 3,4-dihydroxy-2-butanone-4-phosphate synthase (EC 4.1.99.12); GTP cyclohydrolase II (EC 3.5.4.25). Genes: ribBA (SAMN05443144_10678, A0A1M4ZN71)
  D-ribulose 5-phosphate = (2S)-2-hydroxy-3-oxobutyl phosphate + formate + H(+) [RHEA:18457]
  GTP + 4 H2O = 2,5-diamino-6-hydroxy-4-(5-phosphoribosylamino)-pyrimidine + formate + 2 phosphate + 3 H(+) [RHEA:23704]

Sub-pathway: 5-amino-6-(D-ribitylamino)uracil from GTP
Step 2 of 4: diaminohydroxyphosphoribosylaminopyrimidine deaminase (EC 3.5.4.26); 5-amino-6-(5-phosphoribosylamino)uracil reductase (EC 1.1.1.193). Genes: SAMN05443144_12335 (A0A1M5IGR8)
  2,5-diamino-6-hydroxy-4-(5-phosphoribosylamino)-pyrimidine + H2O + H(+) = 5-amino-6-(5-phospho-D-ribosylamino)uracil + NH4(+) [RHEA:21868]
  5-amino-6-(5-phospho-D-ribitylamino)uracil + NADP(+) = 5-amino-6-(5-phospho-D-ribosylamino)uracil + NADPH + H(+) [RHEA:17845]

Sub-pathway: riboflavin from 2-hydroxy-3-oxobutyl phosphate and 5-amino-6-(D-ribitylamino)uracil
Step 1 of 2: 6,7-dimethyl-8-ribityllumazine synthase (EC 2.5.1.78). Genes: ribH (SAMN05443144_103175, A0A1M4WBB4)
  (2S)-2-hydroxy-3-oxobutyl phosphate + 5-amino-6-(D-ribitylamino)uracil = 6,7-dimethyl-8-(1-D-ribityl)lumazine + phosphate + 2 H2O + H(+) [RHEA:26152]
